Pathway: mRNA surveillance pathway - Dryobates pubescens (Downy woodpecker)
KEGG pathway dpub03015
Organism: Dryobates pubescens (Downy woodpecker) (Eukaryotes > Animals > Birds > other Telluraves)
The steps and any description are KEGG's general ones. This genome's genes are matched to them by orthology.
Class: Genetic Information Processing > Translation

[Interactions and regulation (reference wiring, genes placed by orthology)]
* NCBP1 binds NCBP2/104296347 [NCBP2] and UPF1.
* NUDT21 binds CPSF7/CPSF6.
* CLP1 binds PCF11.
* The complex of FIP1L1/104300150 [FIP1L1] + CPSF3 + CPSF2 + CPSF1 + CPSF4 binds the complex of WDR33 + WDR82 + PPP1CB/PPP1CC + SSU72.
* DAZAP1/MSI2/MSI1 binds PABPC1/PABPC4/PABPC1L.
* ETF1 binds the complex of UPF1 + UPF2 + UPF3A/UPF3B.
* The complex of UPF1 + UPF2 + UPF3A/UPF3B binds GSPT1.
* GSPT1 binds PABPC1/PABPC4/PABPC1L.
* SMG1 binds PPP2CB group (PPP2CB, PPP2CA, PPP2R2A, PPP2R2B, PPP2R2C, PPP2R2D, PPP2R3B, PPP2R3C, PPP2R3A, PPP2R5A, PPP2R5D, PPP2R5E, PPP2R5C) and SMG7.
* SMG1 activates UPF1 by phosphorylation and binding.
* SMG7 binds UPF1.
* PPP2CB group binds SMG6.
* SMG6 binds UPF1.
* HBS1L binds PELO.

[Genes]
* NCBP1 (104300118): nuclear cap-binding protein subunit 1 [K12882]
* 104296347: nuclear cap-binding protein subunit 2 [K12883]
* NCBP2 (104307673): nuclear cap-binding protein subunit 2 [K12883]
* UPF3A (104298636): regulator of nonsense transcripts 3A [K14328]
* UPF3B (104301211): regulator of nonsense transcripts 3B [K14328]
* MAGOH (104307016): protein mago nashi homolog [K12877]
* 104307047: protein mago nashi homolog [K12877]
* EIF4A3 (104301274): LOW QUALITY PROTEIN: eukaryotic initiation factor 4A-III [K13025; EC 5.6.2.7]
* SAP18 (104303370): histone deacetylase complex subunit SAP18 [K14324]
* PNN (104305715): pinin [K13114]
* RNPS1 (104300285): RNA-binding protein with serine-rich domain 1 [K14325]
* ALYREF (104297986): THO complex subunit 4 [K12881]
* 104302519: ATP-dependent RNA helicase DDX19A [K18655; EC 5.6.2.7]
* GLE1 (104296424): nucleoporin GLE1 [K18723]
* NXT2 (104299563): NTF2-related export protein 2 [K14285]
* SRRM1 (104307485): serine/arginine repetitive matrix protein 1 [K13171]
* RNGTT (104297625): mRNA-capping enzyme isoform X1 [K13917; EC 2.7.7.50, 3.6.1.74]
* RNMT (104308689): mRNA cap guanine-N7 methyltransferase [K00565; EC 2.1.1.56]
* TARDBP (104305850): TAR DNA-binding protein 43 [K23600]
* PABPN1L (104303775): embryonic polyadenylate-binding protein 2 [K14396]
* NUDT21 (104299012): cleavage and polyadenylation specificity factor subunit 5 [K14397]
* CPSF7 (104299793): cleavage and polyadenylation specificity factor subunit 7 [K14398]
* CPSF6 (104305550): cleavage and polyadenylation specificity factor subunit 6 [K14398]
* PAPOLG (104305979): poly(A) polymerase gamma [K14376; EC 2.7.7.19]
* PAPOLA (104306862): poly(A) polymerase alpha [K14376; EC 2.7.7.19]
* CLP1 (104297540): polyribonucleotide 5'-hydroxyl-kinase Clp1 [K14399; EC 2.7.1.78]
* PCF11 (104298593): pre-mRNA cleavage complex 2 protein Pcf11 [K14400]
* CPSF1 (104304925): cleavage and polyadenylation specificity factor subunit 1 [K14401]
* CPSF2 (104304104): cleavage and polyadenylation specificity factor subunit 2 [K14402]
* CPSF3 (104308099): cleavage and polyadenylation specificity factor subunit 3 [K14403; EC 3.1.27.-]
* CPSF4 (104296975): cleavage and polyadenylation specificity factor subunit 4 [K14404]
* FIP1L1 (104299161): pre-mRNA 3'-end-processing factor FIP1 [K14405]
* 104300150: pre-mRNA 3'-end-processing factor FIP1-like [K14405]
* WDR33 (104300652): pre-mRNA 3' end processing protein WDR33 isoform X1 [K15542]
* WDR82 (104305445): WD repeat-containing protein 82 [K14962]
* PPP1CB (104303711): serine/threonine-protein phosphatase PP1-beta catalytic subunit [K06269; EC 3.1.3.16]
* PPP1CC (104308483): LOW QUALITY PROTEIN: serine/threonine-protein phosphatase PP1-gamma catalytic subunit [K06269; EC 3.1.3.16]
* SSU72 (104305883): RNA polymerase II subunit A C-terminal domain phosphatase SSU72 [K15544; EC 3.1.3.16]
* CSTF1 (104302652): cleavage stimulation factor subunit 1 isoform X1 [K14406]
* CSTF2 (104303624): cleavage stimulation factor subunit 2 isoform X1 [K14407]
* CSTF3 (104296686): cleavage stimulation factor subunit 3 [K14408]
* DAZAP1 (104299062): LOW QUALITY PROTEIN: DAZ-associated protein 1 [K14411]
* MSI2 (104307776): RNA-binding protein Musashi homolog 2 [K14411]
* MSI1 (104308438): RNA-binding protein Musashi homolog 1 [K14411]
* PABPC1 (104298123): polyadenylate-binding protein 1 [K13126]
* PABPC4 (104307377): polyadenylate-binding protein 4 isoform X1 [K13126]
* PABPC1L (104308749): polyadenylate-binding protein 1-like [K13126]
* ETF1 (104297038): eukaryotic peptide chain release factor subunit 1 [K03265]
* GSPT1 (104306913): eukaryotic peptide chain release factor GTP-binding subunit ERF3A [K03267]
* UPF1 (104300776): regulator of nonsense transcripts 1 [K14326; EC 5.6.2.5, 5.6.2.3]
* UPF2 (104300025): regulator of nonsense transcripts 2 [K14327]
* SMG1 (104299446): serine/threonine-protein kinase SMG1 [K08873; EC 2.7.11.1]
* SMG7 (104308006): protein SMG7 [K14409]
* SMG6 (104302836): LOW QUALITY PROTEIN: telomerase-binding protein EST1A [K11124; EC 3.1.-.-]
* PPP2CB (104296190): serine/threonine-protein phosphatase 2A catalytic subunit beta isoform [K04382; EC 3.1.3.16]
* PPP2CA (104310152): serine/threonine-protein phosphatase 2A catalytic subunit alpha isoform [K04382; EC 3.1.3.16]
* PPP2R2A (104301239): serine/threonine-protein phosphatase 2A 55 kDa regulatory subunit B alpha isoform isoform X1 [K04354]
* PPP2R2B (104301861): serine/threonine-protein phosphatase 2A 55 kDa regulatory subunit B beta isoform [K04354]
* PPP2R2C (104303561): protein phosphatase 2, regulatory subunit B, gamma [K04354]
* PPP2R2D (104306184): serine/threonine-protein phosphatase 2A 55 kDa regulatory subunit B delta isoform [K04354]
* PPP2R3B (104302126): serine/threonine-protein phosphatase 2A regulatory subunit B'' subunit beta [K11583]
* PPP2R3C (104302470): serine/threonine-protein phosphatase 2A regulatory subunit B'' subunit gamma [K11583]
* PPP2R3A (104309982): serine/threonine-protein phosphatase 2A regulatory subunit B'' subunit alpha [K11583]
* PPP2R5A (104297576): serine/threonine-protein phosphatase 2A 56 kDa regulatory subunit alpha isoform [K11584]
* PPP2R5D (104300903): serine/threonine-protein phosphatase 2A 56 kDa regulatory subunit delta isoform [K11584]
* PPP2R5E (104303068): serine/threonine-protein phosphatase 2A 56 kDa regulatory subunit epsilon isoform isoform X1 [K11584]
* PPP2R5C (104304348): serine/threonine-protein phosphatase 2A 56 kDa regulatory subunit gamma isoform [K11584]
* HBS1L (104310016): HBS1-like protein [K14416]
* PELO (104304337): protein pelota homolog [K06965]
